Riboflavin metabolism in unclassified Clostridium (metagenomic species pangenome msp_1353)
Subsystem of Gut microbiome atlas model msp_1353, a genome-scale metabolic model of unclassified Clostridium (metagenomic species pangenome msp_1353). It holds 5 reactions.
The model file names no subsystems; reactions are grouped by the subsystem or pathway that their identifiers have in BiGG, VMH, KEGG or MetaCyc, so a group may be only a fragment of its pathway.

1. 6,7-Dimethyl-8-(1-D-ribityl)lumazine:6,7-dimethyl-8-(1-D-ribityl), EC 2.5.1.9
   2 6-7-Dimethyl-8--1-D-ribityllumazine -> Riboflavin + 4--1-D-Ribitylamino-5-aminouracil  (cytosol)

2. ATP:riboflavin 5'-phosphotransferase, EC 2.7.1.26
   ATP + Riboflavin -> ADP + FMN  (cytosol)

3. ATP:FMN adenylyltransferase, EC 2.7.7.2
   ATP + FMN -> PPi + FAD  (cytosol)

4. Riboflavin-5-phosphate phosphohydrolase (acid optimum), EC 3.1.3.2
   H2O + FMN -> Phosphate + H+ + Riboflavin  (cytosol)

5. pyrimidine phosphatase, EC 3.1.3.-
   H2O + 5-Amino-6--5-phosphoribitylaminouracil -> Phosphate + H+ + 4--1-D-Ribitylamino-5-aminouracil  (cytosol)